One subsystem of 1776387.3 (emmamglass/ProbioticsAndWomensHealth), a genome-scale metabolic model of Peptoniphilus raoultii: 60 reactions and 46 genes.
The model file names no subsystems; reactions are grouped by the subsystem or pathway that their identifiers have in BiGG, VMH, KEGG or MetaCyc, so a group may be only a fragment of its pathway.
Gene identifiers with a prefix, such as ped:ING2D1G_0267, appear to be sequence matches in KEGG and can belong to other species.

1. Cytidylate Kinase, EC 2.7.4.14, 2.7.4.25
   CMP + ATP + H+ <-> CDP + ADP  (cytosol)
   Genes: ped:ING2D1G_0267 or arf:AR1Y2_1786

2. 2'-Deoxycytidine diphosphate:oxidized-thioredoxin 2'-oxidoreductase, EC 1.17.4.1
   CDP + trdrd <-> H2O + dCDP + trdox  (cytosol)
   Genes: oat:OAN307_c37770

3. Cytidylate Kinase, EC 2.7.4.14, 2.7.4.25
   dCMP + ATP + H+ <-> dCDP + ADP  (cytosol)
   Genes: ped:ING2D1G_0267 or arf:AR1Y2_1786

4. dCTP:cytidine 5'-phosphotransferase, EC 2.7.1.48
   dCTP + Cytidine <-> CMP + H+ + dCDP  (cytosol)
   Genes: cazo:G3A45_03650

5. dCTP:uridine 5'-phosphotransferase, EC 2.7.1.48
   Uridine + dCTP <-> H+ + UMP + dCDP  (cytosol)
   Genes: cazo:G3A45_03650

6. Ump Kinase, EC 2.7.4.14, 2.7.4.22, 2.7.4.4
   UMP + ATP + H+ <-> UDP + ADP  (cytosol)
   Genes: ped:ING2D1G_0267 or arf:AR1Y2_1786 or phar:NCTC13077_00839

7. Rxnqt-4150, EC 3.1.3.5
   H2O + UMP -> Uridine + Phosphate  (cytosol)
   Genes: mdv:C5Q96_06450 or phar:NCTC13077_01612 or hhd:HBHAL_4447

8. Uridine:Phosphate Alpha-D-Ribosyltransferase, EC 2.4.2.2, 2.4.2.3
   Phosphate + Uridine <-> Uracil + Ribose 1-phosphate  (cytosol)
   Genes: tphg:FUT81_10620

9. deoxyuridine:orthophosphate 2-deoxy-D-ribosyltransferase, EC 2.4.2.1, 2.4.2.23, 2.4.2.3
   Phosphate + Deoxyuridine <-> Uracil + deoxyribose-1-phosphate  (cytosol)
   Genes: phar:NCTC13077_00613 or tphg:FUT81_10620

10. 5-ribosyluracil 5-phosphate synthetase, EC 3.2.-.-, 4.2.1.70
   Uracil + ribose-5-phosphate <-> H2O + Pseudouridine 5'-phosphate  (cytosol)
   Genes: phar:NCTC13077_00779

11. ATP:pseudouridine 5'-phosphotransferase, EC 2.7.1.83
   Pseudouridine + ATP <-> Pseudouridine 5'-phosphate + ADP + H+  (cytosol)
   Genes: phar:NCTC13077_00778

12. UMP diphosphorylase, EC 2.4.2.9
   Uracil + PRPP -> PPi + H+ + UMP  (cytosol)
   Genes: ped:ING2D1G_1413

13. ITP:uridine 5'-phosphotransferase, EC 2.7.1.48
   ITP + Uridine <-> H+ + IDP + UMP  (cytosol)
   Genes: cazo:G3A45_03650

14. ITP:cytidine 5'-phosphotransferase, EC 2.7.1.48
   ITP + Cytidine <-> CMP + H+ + IDP  (cytosol)
   Genes: cazo:G3A45_03650

15. dUTP:uridine 5'-phosphotransferase, EC 2.7.1.48
   Uridine + dUTP <-> H+ + UMP + dUDP  (cytosol)
   Genes: cazo:G3A45_03650

16. dGTP:uridine 5'-phosphotransferase, EC 2.7.1.48
   dGTP + Uridine <-> H+ + UMP + dGDP  (cytosol)
   Genes: cazo:G3A45_03650

17. GTP:uridine 5'-phosphotransferase, EC 2.7.1.48
   GTP + Uridine <-> GDP + H+ + UMP  (cytosol)
   Genes: cazo:G3A45_03650

18. UTP:uridine 5'-phosphotransferase, EC 2.7.1.48
   UTP + Uridine <-> UDP + H+ + UMP  (cytosol)
   Genes: cazo:G3A45_03650

19. dTTP:uridine 5'-phosphotransferase, EC 2.7.1.48
   Uridine + TTP <-> H+ + UMP + dTDP  (cytosol)
   Genes: cazo:G3A45_03650

20. ATP:uridine 5'-phosphotransferase, EC 2.7.1.48
   ATP + Uridine <-> ADP + H+ + UMP  (cytosol)
   Genes: cazo:G3A45_03650

21. dATP:uridine 5'-phosphotransferase, EC 2.7.1.48
   dATP + Uridine <-> H+ + UMP + dADP  (cytosol)
   Genes: cazo:G3A45_03650

22. dATP:cytidine 5'-phosphotransferase, EC 2.7.1.48
   dATP + Cytidine <-> CMP + H+ + dADP  (cytosol)
   Genes: cazo:G3A45_03650

23. dTTP:cytidine 5'-phosphotransferase, EC 2.7.1.48
   TTP + Cytidine <-> dTDP + CMP + H+  (cytosol)
   Genes: cazo:G3A45_03650

24. Thymidylate Kinase, EC 2.7.4.12, 2.7.4.13, 2.7.4.9
   ATP + H+ + dTMP <-> ADP + dTDP  (cytosol)
   Genes: phar:NCTC13077_00360

25. dGTP:cytidine 5'-phosphotransferase, EC 2.7.1.48
   dGTP + Cytidine <-> CMP + H+ + dGDP  (cytosol)
   Genes: cazo:G3A45_03650

26. 2'-Deoxyuridine 5'-diphosphate:oxidized-thioredoxin, EC 1.17.4.1
   UDP + trdrd <-> dUDP + H2O + trdox  (cytosol)
   Genes: oat:OAN307_c37770

27. dUTP:cytidine 5'-phosphotransferase, EC 2.7.1.48
   dUTP + Cytidine <-> CMP + H+ + dUDP  (cytosol)
   Genes: cazo:G3A45_03650

28. ATP:dUMP phosphotransferase, EC 2.7.4.4, 2.7.4.9
   ATP + H+ + dUMP <-> ADP + dUDP  (cytosol)
   Genes: phar:NCTC13077_00360

29. Thioredoxin Reductase (Nadph), EC 1.6.4.5, 1.8.1.9
   trdox + NADPH + H+ <-> trdrd + NADP  (cytosol)
   Genes: phar:NCTC13077_00278 or kyr:CVV65_01460 or ccun:CCUN_1331 or phar:NCTC13077_00391

30. 2'-Deoxyuridine 5'-Triphosphate:Oxydized-Thioredoxin 2'-Oxidoreductase, EC 1.17.4.2
   CTP + trdrd <-> H2O + dCTP + trdox  (cytosol)
   Genes: cace:CACET_c36640

31. 2'-Deoxyuridine 5'-Triphosphate:Oxydized-Thioredoxin 2'-Oxidoreductase, EC 1.17.4.2
   UTP + trdrd <-> H2O + dUTP + trdox  (cytosol)
   Genes: cace:CACET_c36640

32. Dutp Pyrophosphatase, EC 3.6.1.19, 3.6.1.23
   dUTP + H2O -> PPi + 2 H+ + dUMP  (cytosol)
   Genes: phar:NCTC13077_00856 or pbq:C3V37_07720 or cst:CLOST_0588 or phar:NCTC13077_00654 or ntr:B0W44_04475

33. ATP:deoxyuridine 5'-phosphotransferase, EC 2.7.1.21
   Deoxyuridine + ATP <-> dUMP + ADP + H+  (cytosol)
   Genes: phar:NCTC13077_00777

34. 5'-Nucleotidase (Dump), EC 3.1.3.5
   H2O + dUMP -> Phosphate + Deoxyuridine  (cytosol)
   Genes: mdv:C5Q96_06450 or phar:NCTC13077_01612 or hhd:HBHAL_4447

35. Deoxycytidine aminohydrolase, EC 3.5.4.14, 3.5.4.5
   H2O + H+ + Deoxycytidine <-> NH3 + Deoxyuridine  (cytosol)
   Genes: phar:NCTC13077_00954 or spi:MGAS10750_Spy1706

36. 5,10-Methylenetetrahydrofolate,Nadph:Dump C-Methyltransferase, EC 2.1.1.148
   5-10-Methylenetetrahydrofolate + dUMP + FADH2 <-> FAD + Tetrahydrofolate + dTMP  (cytosol)
   Genes: phar:NCTC13077_00318

37. ATP:thymidine 5'-phosphotransferase, EC 2.7.1.21
   Thymidine + ATP <-> dTMP + ADP + H+  (cytosol)
   Genes: phar:NCTC13077_00777

38. 5'-nucleotidase (dTMP), EC 3.1.3.35, 3.1.3.5
   H2O + dTMP -> Phosphate + Thymidine  (cytosol)
   Genes: mdv:C5Q96_06450 or phar:NCTC13077_01612 or hhd:HBHAL_4447

39. Thymidine:Phosphate Deoxy-Alpha-D-Ribosyltransferase, EC 2.4.2.2, 2.4.2.4
   Phosphate + Thymidine <-> Thymine + deoxyribose-1-phosphate  (cytosol)
   Genes: tphg:FUT81_10620

40. 5-Methylcytosine aminohydrolase, EC 3.5.4.1
   5-Methylcytosine + H2O + H+ <-> Thymine + NH3  (cytosol)
   Genes: nma:NMA1129

41. Dcmp Aminohydrolase, EC 3.5.4.12
   H2O + H+ + dCMP <-> NH3 + dUMP  (cytosol)
   Genes: phar:NCTC13077_01371

42. Cytidine:orthophosphate alpha-D-ribosyltransferase, EC 2.4.2.2
   Cytosine + Ribose 1-phosphate -> Phosphate + Cytidine  (cytosol)
   Genes: tphg:FUT81_10620

43. Cytidine Deaminase, EC 3.5.4.5
   H2O + H+ + Cytidine <-> NH3 + Uridine  (cytosol)
   Genes: phar:NCTC13077_00954 or spi:MGAS10750_Spy1706

44. UTP:cytidine 5'-phosphotransferase, EC 2.7.1.48
   UTP + Cytidine <-> UDP + CMP + H+  (cytosol)
   Genes: cazo:G3A45_03650

45. ATP:cytidine 5'-phosphotransferase, EC 2.7.1.-, 2.7.1.213, 2.7.1.48
   ATP + Cytidine <-> ADP + CMP + H+  (cytosol)
   Genes: cazo:G3A45_03650

46. GTP:cytidine 5'-phosphotransferase, EC 2.7.1.-, 2.7.1.48
   GTP + Cytidine <-> GDP + CMP + H+  (cytosol)
   Genes: cazo:G3A45_03650

47. 5'-Nucleotidase (Dcmp), EC 3.1.3.-, 3.1.3.5
   H2O + dCMP -> Deoxycytidine + Phosphate  (cytosol)
   Genes: mdv:C5Q96_06450 or phar:NCTC13077_01612 or hhd:HBHAL_4447

48. Cytidine-5'-Monophosphate Phosphohydrolase, EC 3.1.3.5, 3.1.3.91
   H2O + CMP -> Cytidine + Phosphate  (cytosol)
   Genes: mdv:C5Q96_06450 or phar:NCTC13077_01612 or hhd:HBHAL_4447

49. CARBPSYN-RXN, EC 6.3.5.5
   H2O + 2 ATP + L-Glutamine + H2CO3 -> Carbamoylphosphate + 2 ADP + Phosphate + L-Glutamate + 2 H+  (cytosol)
   Genes: phar:NCTC13077_01036 or haxi:HAALTHF_04080n or bbau:AEM51_08905

50. ASPCARBTRANS-RXN, EC 2.1.3.2
   L-Aspartate + Carbamoylphosphate -> Phosphate + H+ + N-Carbamoyl-L-aspartate  (cytosol)
   Genes: phar:NCTC13077_00456 or phar:NCTC13077_00457

51. Dihydroorotase, EC 3.5.2.3
   N-Carbamoyl-L-aspartate + H+ <-> H2O + S-Dihydroorotate  (cytosol)
   Genes: phar:NCTC13077_00669 or miw:EER00_04310

52. (S)-Dihydroorotate:Nad+ Oxidoreductase, EC 1.3.1.14, 1.3.3.2
   S-Dihydroorotate + NAD <-> Orotate + NADH + H+  (cytosol)
   Genes: tsu:Tresu_2513 or phar:NCTC13077_00459 or snv:SPNINV200_08850

53. OPRT, EC 2.4.2.10
   Orotidylic acid + PPi + H+ <-> PRPP + Orotate  (cytosol)
   Genes: phar:NCTC13077_00590

54. Cytosine aminohydrolase, EC 3.5.4.1
   H2O + H+ + Cytosine -> NH3 + Uracil  (cytosol)
   Genes: nma:NMA1129

55. CTP synthase, EC 6.3.4.2
   H2O + ATP + L-Glutamine + UTP -> ADP + Phosphate + L-Glutamate + CTP + 2 H+  (cytosol)
   Genes: phar:NCTC13077_00243 or hhm:BN341_18130

56. Utp:Ammonia Ligase (Adp-Forming), EC 6.3.4.2
   ATP + NH3 + UTP -> ADP + Phosphate + CTP + 2 H+  (cytosol)
   Genes: phar:NCTC13077_00243 or hhm:BN341_18130

57. ODCase, EC 4.1.1.23
   H+ + Orotidylic acid -> CO2 + UMP  (cytosol)
   Genes: phar:NCTC13077_00589

58. Beta-ureidopropionase, EC 3.5.1.6
   3-Ureidopropanoate + H2O + 2 H+ -> beta-Alanine + CO2 + NH3  (cytosol)
   Genes: rge:RGE_10000

59. 3-Ureidoisobutyrate amidohydrolase, EC 3.5.1.6
   3-Ureidoisobutyrate + H2O + 2 H+ -> L-3-Amino-isobutyrate + CO2 + NH3  (cytosol)
   Genes: rge:RGE_10000

60. 3-Hydroxypropionate:Nadp+ Oxidoreductase, EC 1.1.1.-, 1.1.1.298
   Hydracrylic acid + NADP <-> 3-Oxopropanoate + NADPH + H+  (cytosol)
   Genes: sula:BFU36_02810

Genes: phar:NCTC13077_00777, ped:ING2D1G_0267, arf:AR1Y2_1786, phar:NCTC13077_00839, phar:NCTC13077_00856, pbq:C3V37_07720, cst:CLOST_0588, phar:NCTC13077_00654, ntr:B0W44_04475, phar:NCTC13077_00613, tphg:FUT81_10620, phar:NCTC13077_00278, kyr:CVV65_01460, ccun:CCUN_1331, phar:NCTC13077_00391, tsu:Tresu_2513, phar:NCTC13077_00459, snv:SPNINV200_08850, mdv:C5Q96_06450, phar:NCTC13077_01612, hhd:HBHAL_4447, phar:NCTC13077_01036, haxi:HAALTHF_04080n, bbau:AEM51_08905, oat:OAN307_c37770, phar:NCTC13077_00669, miw:EER00_04310, phar:NCTC13077_00590, phar:NCTC13077_00954, spi:MGAS10750_Spy1706, nma:NMA1129, cazo:G3A45_03650, phar:NCTC13077_00456, phar:NCTC13077_00457, phar:NCTC13077_00243, hhm:BN341_18130, phar:NCTC13077_00778, phar:NCTC13077_00779, ped:ING2D1G_1413, phar:NCTC13077_00589, rge:RGE_10000, cace:CACET_c36640, sula:BFU36_02810, phar:NCTC13077_00318, phar:NCTC13077_00360, phar:NCTC13077_01371

Subsystem: Pyrimidine metabolism